Nucleocytoplasmic transport - Capsicum annuum (peppers)
KEGG pathway cann03013
Organism: Capsicum annuum (peppers) (Eukaryotes > Plants > Eudicots > Nightshade family)
Genes are placed on KEGG's reference pathway by orthology. The organism may not use every step.
Class: Genetic Information Processing > Translation

[Genes]
* 107870406: aladin [K14320]
* 107840754: zinc finger CCCH domain-containing protein 16 [K14321]
* 107852648: mRNA export factor GLE1 isoform X1 [K18723]
* 107843389: DEAD-box ATP-dependent RNA helicase 38 [K18655; EC 5.6.2.7]
* 107877642: protein RAE1 [K14298]
* 107848021: protein RAE1 isoform X1 [K14298]
* 107845571: protein RAE1 isoform X3 [K14298]
* 124891539: protein RAE1-like [K14298]
* 107860288: nuclear pore complex protein NUP98A isoform X1 [K14297]
* 107872330: nuclear pore complex protein NUP98A isoform X1 [K14297]
* 107862005: nuclear pore complex protein NUP96 [K14297]
* 107858421: nuclear pore complex protein NUP214 isoform X1 [K14317]
* 107847735: nuclear pore complex protein NUP88 [K14318]
* 107840876: RAN GTPase-activating protein 2 isoform X2 [K14319]
* 107842698: RAN GTPase-activating protein 2 [K14319]
* 107868157: SUMO-conjugating enzyme SCE1 isoform X1 [K10577]
* 107862545: SUMO-conjugating enzyme SCE1 [K10577]
* 107860264: SUMO-conjugating enzyme SCE1 [K10577]
* 107867169: SUMO-conjugating enzyme SCE1 [K10577]
* 107850977: SUMO-conjugating enzyme SCE1 isoform X1 [K10577]
* 107851222: SUMO-conjugating enzyme SCE1-like [K10577]
* 107863182: SUMO-conjugating enzyme UBC9 [K10577]
* 107855761: ubiquitin-conjugating enzyme E2 10 [K10577]
* 107839777: nuclear pore complex protein NUP160 isoform X1 [K14303]
* 107838971: nuclear pore complex protein NUP85 isoform X1 [K14304]
* 107860591: protein transport protein SEC13 homolog B [K14004]
* 107861804: protein transport protein SEC13 homolog B [K14004]
* 107850542: nuclear pore complex protein NUP107 isoform X1 [K14301]
* 107878131: nuclear pore complex protein NUP133 [K14300]
* 107855322: protein SEH1 [K14299]
* 107854264: nuclear pore complex protein NUP43 [K14305]
* 107844798: nuclear pore complex protein NUP62 [K14306]
* 107860345: nuclear pore complex protein NUP58 [K14307]
* 107867861: nuclear pore complex protein NUP54 isoform X1 [K14308]
* 107841784: nuclear pore complex protein NUP205 [K14310]
* 107846383: uncharacterized protein LOC107846383 isoform X1 [K14311]
* 107858930: nuclear pore complex protein NUP155 [K14312]
* 107877765: nuclear pore complex protein NUP155-like isoform X1 [K14312]
* 107870026: nuclear pore complex protein NUP93A [K14309]
* 107861806: nuclear pore complex protein NUP35 [K14313]
* 107862820: uncharacterized protein LOC107862820 [K14315]
* 107859128: nuclear pore complex protein GP210 isoform X1 [K14314]
* 107868048: uncharacterized protein LOC107868048 [K20724]
* 107853094: nuclear-pore anchor isoform X1 [K09291]
* 107866023: uncharacterized protein LOC107866023 [K14295]
* 107855118: importin subunit alpha [K15042]
* 107873807: importin subunit alpha-4-like [K15042]
* 107867057: importin subunit alpha-2-like [K15042]
* 107868701: LOW QUALITY PROTEIN: importin subunit alpha-like [K15042]
* 107878771: importin subunit alpha-2-like [K15042]
* 107839722: importin subunit alpha-4 [K15042]
* 107843558: importin subunit alpha-9 [K15042]
* 107838823: importin subunit alpha-2 [K15042]
* 107863091: importin subunit beta-1 [K14293]
* 107842629: importin subunit beta-1 [K14293]
* 107873154: importin subunit beta-1 [K14293]
* 107840593: transportin-1 [K18752]
* 107875930: transportin MOS14 isoform X1 [K15436]
* 107860796: transportin MOS14 isoform X1 [K15436]
* 107839928: importin-4 [K20221]
* 107852058: importin-5 [K20222]
* 107856128: importin-5-like [K20222]
* 107855556: importin-5 [K20222]
* 107872545: importin-5 [K20222]
* 107878062: importin-5 [K20222]
* 107878983: probable importin-5 homolog [K20222]
* 107872547: importin-5 [K20222]
* 107849546: ran-binding protein 6-like [K20222]
* 107864430: importin beta-like SAD2 [K20223]
* 107847743: importin-9 [K20224]
* 107842599: importin-11 isoform X1 [K25201]
* 107863603: snurportin-1 [K13151]
* 107862951: protein EXPORTIN 1A [K14290]
* 107839301: exportin-2 [K18423]
* 107861662: exportin-T isoform X1 [K14288]
* 107867880: exportin-4 isoform X1 [K25203]
* 107839498: protein HASTY 1 isoform X1 [K14289]
* 107878454: exportin-7-A isoform X1 [K18460]
* 107841109: GTP-binding nuclear protein Ran-3 [K07936]
* 107841110: GTP-binding nuclear protein Ran-3 [K07936]
* 107873441: elongation factor 1-alpha [K03231]
* 107847369: elongation factor 1-alpha [K03231]
* 107847447: elongation factor 1-alpha [K03231]
* 107873427: elongation factor 1-alpha [K03231]
* 107867004: uncharacterized protein LOC107867004 [K14291]
* 107845400: nuclear cap-binding protein subunit 1 [K12882]
* 107858517: nuclear cap-binding protein subunit 2 isoform X1 [K12883]
* 107850889: 60S ribosomal export protein NMD3 [K07562]
* 107843259: 60S ribosomal export protein NMD3 [K07562]
* 107851196: LOW QUALITY PROTEIN: 60S ribosomal export protein NMD3-like [K07562]
* 107872794: RNA-binding protein Y14A [K12876]
* 107867828: RNA-binding protein Y14A [K12876]
* 107846514: LOW QUALITY PROTEIN: RNA-binding protein Y14A-like [K12876]
* 107858589: protein mago nashi homolog [K12877]
* 107853881: eukaryotic initiation factor 4A-3 [K13025; EC 5.6.2.7]
* 107867564: uncharacterized protein LOC107867564 [K12875]
* 107867565: apoptotic chromatin condensation inducer in the nucleus isoform X1 [K12875]
* 107852527: histone deacetylase complex subunit SAP18 isoform X1 [K14324]
* 107845503: serine/arginine-rich splicing factor SR45 isoform X1 [K14325]
* 107839979: pinin [K13114]
* 107870500: THO complex subunit 4D isoform X1 [K12881]
* 107855748: THO complex subunit 4A [K12881]
* 107870140: THO complex subunit 4D [K12881]
* 107873264: THO complex subunit 4A [K12881]
* 107843339: THO complex subunit 4A [K12881]
* 107847405: regulator of nonsense transcripts UPF2 isoform X1 [K14327]
* 107839859: regulator of nonsense transcripts UPF3 [K14328]
* 107872847: DEAD-box ATP-dependent RNA helicase 15 [K12812; EC 5.6.2.7]
* 107838872: DEAD-box ATP-dependent RNA helicase 15 isoform X1 [K12812; EC 5.6.2.7]
* 107873253: DEAD-box ATP-dependent RNA helicase 15 isoform X1 [K12812; EC 5.6.2.7]
* 107842644: serine/arginine repetitive matrix protein 1 isoform X1 [K13171]
* 107839969: partner of Y14 and mago [K14294]
* 107839361: THO complex subunit 1 isoform X1 [K12878]
* 107860556: THO complex subunit 2-like [K12879]
* 107855753: THO complex subunit 2 [K12879]
* 107867156: LOW QUALITY PROTEIN: THO complex subunit 5A [K13174]
* 107878012: THO complex subunit 6 isoform X1 [K13175]
* 107875700: THO complex subunit 7A isoform X2 [K13176]
* 107848197: THO complex subunit 7A [K13176]
* 124890248: THO complex subunit 7A-like isoform X1 [K13176]
* 107878855: THO complex subunit 3 [K12880]
